Organism: Montanilutibacter psychrotolerans. Proteins placed by automatic annotation (unreviewed entries).

Member: enoyl-[acyl-carrier-protein] reductase (NADH) (EC 1.3.1.9). Genes: EER27_03800 (A0A3M8T1E6)
  a 2,3-saturated acyl-[ACP] + NAD(+) = a (2E)-enoyl-[ACP] + NADH + H(+) [RHEA:10240]
Member: beta-ketoacyl-[acyl-carrier-protein] synthase III (EC 2.3.1.180). Genes: fabH (EER27_03960, A0A3M8SZU8)
  malonyl-[ACP] + acetyl-CoA + H(+) = 3-oxobutanoyl-[ACP] + CO2 + CoA [RHEA:12080]
Member: 3-oxoacyl-[acyl-carrier-protein] reductase (EC 1.1.1.100). Genes: fabG (EER27_03970, A0A3M8SUE6)
  a (3R)-hydroxyacyl-[ACP] + NADP(+) = a 3-oxoacyl-[ACP] + NADPH + H(+) [RHEA:17397]
Member: beta-ketoacyl-[acyl-carrier-protein] synthase I (EC 2.3.1.41); beta-ketoacyl-[acyl-carrier-protein] synthase II (EC 2.3.1.179). Genes: fabF (EER27_03980, A0A3M8T2W1)
  a fatty acyl-[ACP] + malonyl-[ACP] + H(+) = a 3-oxoacyl-[ACP] + holo-[ACP] + CO2 [RHEA:22836]
  (9Z)-hexadecenoyl-[ACP] + malonyl-[ACP] + H(+) = 3-oxo-(11Z)-octadecenoyl-[ACP] + holo-[ACP] + CO2 [RHEA:55040]
Other members. Genes: EER27_15235 (A0A3M8SN82), EER27_12355 (A0A3M8SPP5), acpP (EER27_03975, A0A3M8SUI3), EER27_10840 (A0A3M8SWL4)

Pathway: fatty acid biosynthesis (lipid metabolism) in Montanilutibacter psychrotolerans.
